Metabolic network bigg_iYL1228 of Klebsiella pneumoniae subsp. pneumoniae (strain ATCC 700721 / MGH 78578): one group of reactions.

- Transketolase (TKT1): alpha-D-ribofuranose 5-phosphate + D-xylulose 5-phosphate <=> glyceraldehyde 3-phosphate + D-sedoheptulose 7-phosphate [cytoplasm]. Genes: KPN_01127 or KPN_02799 or KPN_03357
- Acetolactate synthase (ACLS): H(+) + 2 pyruvate => (2S)-2-acetolactate + CO2 [cytoplasm]. Genes: (KPN_00082 and KPN_00083) or (KPN_04073 and KPN_04074) or (KPN_04267 and KPN_04268)
- 2-aceto-2-hydroxybutanoate synthase (ACHBS): 2-oxobutanoate + H(+) + pyruvate => CO2 + (S)-2-ethyl-2-hydroxy-3-oxobutanoate [cytoplasm]. Genes: (KPN_00082 and KPN_00083) or (KPN_04073 and KPN_04074)
- Transketolase (TKT2): beta-D-fructose 6-phosphate + glyceraldehyde 3-phosphate <=> D-xylulose 5-phosphate + 2 H(+) + D-erythrose 4-phosphate [cytoplasm]. Genes: KPN_01127 or KPN_02799 or KPN_03357
- Transaldolase (TALA): beta-D-fructose 6-phosphate + 2 H(+) + D-erythrose 4-phosphate <=> glyceraldehyde 3-phosphate + D-sedoheptulose 7-phosphate [cytoplasm]. Genes: KPN_00008 or KPN_01126 or KPN_02798
- 1-deoxy-D-xylulose 5-phosphate synthase (DXPS): glyceraldehyde 3-phosphate + pyruvate => CO2 + H(+) + 1-deoxy-D-xylulose 5-phosphate [cytoplasm]. Genes: KPN78578_03630

Group: Transferases: transferring aldehyde or ketonic groups (EC 2.2)
